Basal transcription factors - Halorarum salinum
KEGG pathway halu03022
Organism: Halorarum salinum (Prokaryotes > Archaea > Methanobacteriota > Halorarum)
Projected from a reference pathway through KEGG orthologs, so not all of it need apply to this organism.
Only part of this genome's gene assignments is listed here.
Class: Genetic Information Processing > Transcription

Genes
- HUG12_03250: TATA-box-binding protein [K03120]
- HUG12_02560: transcription initiation factor IIB family protein [K03124]
- HUG12_04765: transcription initiation factor IIB family protein [K03124]
- HUG12_10505: transcription initiation factor IIB [K03124]
- HUG12_16480: transcription initiation factor IIB [K03124]
- HUG12_08825: ATP-dependent DNA helicase [K10844; EC 5.6.2.3]
